Organism: Pseudomonas helleri. Proteins placed by automatic annotation (unreviewed entries).

Sub-pathway: AMP from ADP
Step 1 of 1: adenylate kinase (EC 2.7.4.3). Genes: adk (GHO30_11850, A0A0J6ME92)
  AMP + ATP = 2 ADP [RHEA:12973]

Sub-pathway: AMP from adenine
Step 1 of 1: adenine phosphoribosyltransferase (EC 2.4.2.7). Genes: apt (GHO30_06350, A0A6A7ZA43)
  AMP + diphosphate = 5-phospho-alpha-D-ribose 1-diphosphate + adenine [RHEA:16609]

Pathway: AMP biosynthesis via salvage pathway (purine metabolism) in Pseudomonas helleri.
